Fatty acid activation in Desulfotomaculum hydrothermale Lam5 DSM 18033
Subsystem of EMBL GEMs Desulfotomaculum hydrothermale Lam5 DSM 18033, a genome-scale metabolic model of Desulfotomaculum hydrothermale Lam5 DSM 18033. It holds 3 reactions and 2 genes.
The model file names no subsystems; reactions are grouped by the subsystem or pathway that their identifiers have in BiGG, VMH, KEGG or MetaCyc, so a group may be only a fragment of its pathway.

reaction | equation | compartment | EC | gene rule | PMID
Fatty acid  CoA ligase  hexadecanoate | ATP + CoA + Hexadecanoate (n-C16:0) -> AMP + Palmitoyl-CoA (n-C16:0CoA) + Diphosphate | cytosol | 6.2.1.3 | WP_008410452.1 or WP_008411013.1 | -
Fatty acid  CoA ligase  hexadecenoate | ATP + CoA + Hexadecenoate (n-C16:1) -> AMP + Hexadecenoyl-CoA (n-C16:1CoA) + Diphosphate | cytosol | - | WP_008410452.1 or WP_008411013.1 | -
Fatty acid  CoA ligase  octadecenoate | ATP + CoA + Octadecenoate (n-C18:1) -> AMP + Octadecenoyl-CoA (n-C18:1CoA) + Diphosphate | cytosol | - | WP_008410452.1 or WP_008411013.1 | -

Genes: WP_008410452.1, WP_008411013.1